Pathway: Tyrosine metabolism - Pollutimonas thiosulfatoxidans
KEGG pathway pus00350
Organism: Pollutimonas thiosulfatoxidans (Prokaryotes > Bacteria > Betaproteobacteria > Pollutimonas)
Genes are placed on KEGG's reference pathway by orthology. The organism may not use every step.
Only part of this genome's gene assignments is listed here.
Class: Metabolism > Amino acid metabolism

Tyrosine degradation, tyrosine => homogentisate (module M00044, complete in this genome):
(1) L-Tyrosine <=> 3-(4-Hydroxyphenyl)pyruvate. L-Tyrosine + 2-Oxoglutarate <=> 3-(4-Hydroxyphenyl)pyruvate + L-Glutamate (R00734, EC 2.6.1.57). Catalysed by aromatic-amino-acid transaminase: CKA81_04070.
(2) 3-(4-Hydroxyphenyl)pyruvate => Homogentisate. 3-(4-Hydroxyphenyl)pyruvate + Oxygen <=> Homogentisate + CO2 (R02521, EC 1.13.11.27). Catalysed by 4-hydroxyphenylpyruvate dioxygenase: hppD (CKA81_09825).
(3) Homogentisate => 4-Maleylacetoacetate. Homogentisate + Oxygen <=> 4-Maleylacetoacetate (R02519, EC 1.13.11.5). Catalysed by homogentisate 1,2-dioxygenase: CKA81_00540, CKA81_10420.
(4) 4-Maleylacetoacetate <=> 4-Fumarylacetoacetate (R03181, EC 5.2.1.2). Catalysed by maleylacetoacetate isomerase: maiA (CKA81_02680).
(5) 4-Fumarylacetoacetate => Acetoacetate + Fumarate. Acetoacetate + Fumarate <=> 4-Fumarylacetoacetate + H2O (R01364, EC 3.7.1.2). Catalysed by fumarylacetoacetase: fahA (CKA81_00535), fahA (CKA81_10415).

Further reactions:
- 2-Hydroxyhepta-2,4-dienedioate => 2,4-Dihydroxyhept-2-enedioate. 2-Hydroxyhepta-2,4-dienedioate + H2O <=> 2,4-Dihydroxyhept-2-enedioate (R06897, EC 4.2.1.-). Catalysed by 2-oxo-hept-3-ene-1,7-dioate hydratase: hpaH (CKA81_00050).
- Succinate semialdehyde => Succinate. Succinate semialdehyde + NAD+ + H2O <=> Succinate + NADH + H+ (R00713, EC 1.2.1.16). Catalysed by succinate-semialdehyde dehydrogenase / glutarate-semialdehyde dehydrogenase: CKA81_14640.
- Succinate semialdehyde => Succinate. Succinate semialdehyde + NADP+ + H2O <=> Succinate + NADPH + H+ (R00714, EC 1.2.1.16, 1.2.1.79). Catalysed by succinate-semialdehyde dehydrogenase / glutarate-semialdehyde dehydrogenase: CKA81_14640.
- 2-Oxohept-3-enedioate => 2,4-Dihydroxyhept-2-enedioate. 2-Oxohept-3-enedioate + H2O <=> 2,4-Dihydroxyhept-2-enedioate (R04132, EC 4.2.1.-). Catalysed by 2-oxo-hept-3-ene-1,7-dioate hydratase: hpaH.
- 3,4-Dihydroxyphenylethyleneglycol <=> 3,4-Dihydroxymandelaldehyde. 3,4-Dihydroxyphenylethyleneglycol + NAD+ <=> 3,4-Dihydroxymandelaldehyde + NADH + H+ (R04880, EC 1.1.1.1). Catalysed by alcohol dehydrogenase, propanol-preferring: CKA81_01400.

Modules complete in this genome:
- Tyrosine degradation, tyrosine => homogentisate (M00044)
